# stress > abiotic;major CHO metabolism

Organism: Chlamydomonas reinhardtii
Source: MapMan bin assignment (MapMan 3, JGI v5.5)

stress > abiotic;major CHO metabolism > degradation (1):
CHLRE_02g074050v5

Parent bin: stress
Child terms with annotated genes: stress > abiotic;major CHO metabolism > degradation (1)
